Organism: Croceibacterium xixiisoli. Proteins placed by automatic annotation (unreviewed entries).

Sub-pathway: L-homocysteine from S-adenosyl-L-homocysteine
Step 1 of 1: adenosylhomocysteinase (EC 3.13.2.1). Genes: ahcY (GRI97_12235, A0A6I4TY92)
  S-adenosyl-L-homocysteine + H2O = L-homocysteine + adenosine [RHEA:21708]

Pathway: L-homocysteine biosynthesis (amino-acid biosynthesis) in Croceibacterium xixiisoli.
